Cobalamine/B12 biosynthesis in Neisseria meningitidis MC58

Genome GCF_000008805.1 (Betaproteobacteria); 1 of 24 orthologous groups present.

- CysG, Uroporphyrinogen-III C-methyltransferase (COG0007; EC 2.1.1.107): NMB_RS06030 (WP_002225211.1, 483 aa)
Not found in this genome: CobF (COG2243), CobJ (COG1010), CobM (COG2875), CobK (COG2099), CobL (COG2241), CobL (COG2242), CobH (COG2082), CobB (COG1797), CobN (COG1429), CobT2 (COG4547), BtuR (COG2109), PduO (COG2096), CobQ (COG1492), CbiB (COG1270), CobY (COG2266), CobU (COG2087), CobS (COG0368), CbiK (COG4822), SirB (COG2138), CbiG (COG2073), CbiD (COG1903), CobT (COG2038), CbiZ (COG1865)
